A KEGG organism pathway
Organism: Aliarcobacter trophiarum (Prokaryotes > Bacteria > Campylobacterota > Aliarcobacter)
The steps and any description are KEGG's general ones. This genome's genes are matched to them by orthology.

## Genes
rppH (ATR_1014): RNA pyrophosphohydrolase [K08311; EC 3.6.1.-]
eno (ATR_1520): enolase [K01689; EC 4.2.1.11]
pnp (ATR_0982): polynucleotide phosphorylase [K00962; EC 2.7.7.8]
rnr (ATR_1773): ribonuclease R [K12573; EC 3.1.13.1]
ATR_0047: DEAD-box ATP-dependent RNA helicase [K05592; EC 5.6.2.7]
rho (ATR_0339): transcription termination factor [K03628]
ATR_0852: ribonuclease Y [K18682; EC 3.1.-.-]
ATR_0037: mRNA degradation ribonuclease J1/J2 (metallo-beta-lactamase superfamily) [K12574; EC 3.1.-.-]
dnaK (ATR_1794): DnaK system heat shock chaperone [K04043]
groEL (ATR_1396): 60 kD chaperonin (cpn60) [K04077; EC 5.6.1.7]
ppk2 (ATR_0385): polyphosphate kinase 2 [K22468; EC 2.7.4.34]
ATR_0581: polyphosphate kinase 2 [K22468; EC 2.7.4.34]
ATR_0582: polyphosphate kinase 2 [K22468; EC 2.7.4.34]

The pathway described above: RNA degradation - Aliarcobacter trophiarum
KEGG pathway atp03018
Class: Genetic Information Processing > Folding, sorting and degradation
